One subsystem of EMBL GEMs Idiomarina indica CGMCC 1 10824, a genome-scale metabolic model of Idiomarina indica CGMCC 1 10824: 6 reactions and 5 genes.
The model file names no subsystems; reactions are grouped by the subsystem or pathway that their identifiers have in BiGG, VMH, KEGG or MetaCyc, so a group may be only a fragment of its pathway.

1. 3-hydroxyisobutyryl-CoA hydrolase, EC 3.1.2.4
   H2O + (S)-3-Hydroxyisobutyryl-CoA → CoA + H+ + 3-Hydroxy-2-methylpropanoate  (cytosol)

2. 3-hydroxyisobutyrate dehydrogenase, EC 1.1.1.35
   NAD+ + 3-Hydroxy-2-methylpropanoate → H+ + NADH + (S)-Methylmalonate semialdehyde  (cytosol)
   Genes: WP_092591059.1

3. Acyl CoA dehydrogenase  isobutyryl CoA, EC 1.3.99.2
   O2 + 2 Isobutyryl-CoA → 2 H2O + 2 2-Methylprop-2-enoyl-CoA  (cytosol)
   Genes: WP_092591063.1

4. L leucine dehydrogenase, EC 1.4.1.9
   H2O + L-Leucine + NAD+ ⇌ 4-Methyl-2-oxopentanoate + H+ + NADH + Ammonium  (cytosol)
   Genes: WP_092590816.1

5. L-threonine deaminase, EC 4.3.1.19
   L-Threonine → 2-Oxobutanoate + Ammonium  (cytosol)
   Genes: WP_092591494.1 or WP_092593848.1

6. Valine dehydrogenase, EC 1.4.1.23, 1.4.1.9
   H2O + NAD+ + L-Valine ⇌ 3-Methyl-2-oxobutanoate + H+ + NADH + Ammonium  (cytosol)
   Genes: WP_092590816.1

Genes: WP_092591063.1, WP_092591059.1, WP_092590816.1, WP_092591494.1, WP_092593848.1

Subsystem: Valine, leucine, and isoleucine metabolism